Pathway: Steroid degradation - Vibrio fluvialis
KEGG pathway vfl00984
Organism: Vibrio fluvialis (Prokaryotes > Bacteria > other Gammaproteobacteria > Vibrio)
Genes are placed on KEGG's reference pathway by orthology. The organism may not use every step.
Only part of this genome's gene assignments is listed here.
Class: Metabolism > Xenobiotics biodegradation and metabolism

Reactions
- 3-[(3aS,4S,5R,7aS)-5-Hydroxy-7a-methyl-1-oxooctahydro-1H-inden-4-yl]-3-oxopropanoyl-CoA => Acetyl-CoA + (3aS,4S,5R,7aS)-5-Hydroxy-7a-methyl-1-oxooctahydro-1H-indene-4-carboxyl-CoA. 3-[(3aS,4S,5R,7aS)-5-Hydroxy-7a-methyl-1-oxooctahydro-1H-inden-4-yl]-3-oxopropanoyl-CoA + CoA <=> (3aS,4S,5R,7aS)-5-Hydroxy-7a-methyl-1-oxooctahydro-1H-indene-4-carboxyl-CoA + Acetyl-CoA (R13479, EC 2.3.1.16). Catalysed by acetyl-CoA acyltransferase: fadI (AL536_15885), fadA (AL536_20395).
- 9-Carboxy-6-methyl-3,7-dioxononanoyl-CoA => Acetyl-CoA + 7-Carboxy-4-methyl-5-oxoheptanoyl-CoA. 9-Carboxy-6-methyl-3,7-dioxononanoyl-CoA + CoA <=> 7-Carboxy-4-methyl-5-oxoheptanoyl-CoA + Acetyl-CoA (R13483, EC 2.3.1.16). Catalysed by acetyl-CoA acyltransferase: fadI, fadA.
- 3,24-Dioxocholest-4-en-26-oyl-CoA => Propanoyl-CoA + 3-Oxochol-4-en-24-oyl-CoA. 3,24-Dioxocholest-4-en-26-oyl-CoA + CoA <=> 3-Oxochol-4-en-24-oyl-CoA + Propanoyl-CoA (R13467, EC 2.3.1.16). Catalysed by acetyl-CoA acyltransferase: fadI, fadA.
- 3,22-Dioxochol-4-en-24-oyl-CoA => Acetyl-CoA + 3-Oxopregnene-20-carboxyl-CoA. 3,22-Dioxochol-4-en-24-oyl-CoA + CoA <=> 3-Oxopregnene-20-carboxyl-CoA + Acetyl-CoA (R13471, EC 2.3.1.16). Catalysed by acetyl-CoA acyltransferase: fadI, fadA.
